A KEGG organism pathway
Organism: Sphingobium wenxiniae (Prokaryotes > Bacteria > Alphaproteobacteria > Sphingobium)
Genes are placed on KEGG's reference pathway by orthology. The organism may not use every step.

Reactions
  7-Methyl-3-oxo-6-octenoyl-CoA => 5-Methylhex-4-enoyl-CoA. 7-Methyl-3-oxo-6-octenoyl-CoA + CoA <=> 5-Methylhex-4-enoyl-CoA + Acetyl-CoA (R08091, EC 2.3.1.16). Catalysed by acetyl-CoA acyltransferase: ATN00_15545.
  (2E)-5-Methylhexa-2,4-dienoyl-CoA => 3-Hydroxy-5-methylhex-4-enoyl-CoA. (2E)-5-Methylhexa-2,4-dienoyl-CoA + H2O <=> 3-Hydroxy-5-methylhex-4-enoyl-CoA (R08093, EC 4.2.1.17). Catalysed by enoyl-CoA hydratase: ATN00_11735, ATN00_15540; 3-hydroxyacyl-CoA dehydrogenase / enoyl-CoA hydratase / 3-hydroxybutyryl-CoA epimerase: ATN00_11705, ATN00_17540.
  3-Hydroxy-5-methylhex-4-enoyl-CoA => 5-Methyl-3-oxo-4-hexenoyl-CoA. 3-Hydroxy-5-methylhex-4-enoyl-CoA + NAD+ <=> 5-Methyl-3-oxo-4-hexenoyl-CoA + NADH + H+ (R08094, EC 1.1.1.35). Catalysed by 3-hydroxyacyl-CoA dehydrogenase / enoyl-CoA hydratase / 3-hydroxybutyryl-CoA epimerase: ATN00_11705, ATN00_17540.
  5-Methyl-3-oxo-4-hexenoyl-CoA => 3-Methylcrotonyl-CoA. 5-Methyl-3-oxo-4-hexenoyl-CoA + CoA <=> 3-Methylcrotonyl-CoA + Acetyl-CoA (R08095, EC 2.3.1.16). Catalysed by acetyl-CoA acyltransferase: ATN00_15545.
  (+)-exo-5-Hydroxycamphor => (+)-Bornane-2,5-dione. (+)-exo-5-Hydroxycamphor + NAD+ <=> (+)-Bornane-2,5-dione + NADH + H+ (R10021, EC 1.1.1.327). Catalysed by 5-exo-hydroxycamphor dehydrogenase: ATN00_18855.
  cis-2-Methyl-5-isopropylhexa-2,5-dienoyl-CoA => 3-Hydroxy-2,6-dimethyl-5-methylene-heptanoyl-CoA. cis-2-Methyl-5-isopropylhexa-2,5-dienoyl-CoA + H2O <=> 3-Hydroxy-2,6-dimethyl-5-methylene-heptanoyl-CoA (R06411, EC 4.2.1.17). Catalysed by enoyl-CoA hydratase: ATN00_11735, ATN00_15540; 3-hydroxyacyl-CoA dehydrogenase / enoyl-CoA hydratase / 3-hydroxybutyryl-CoA epimerase: ATN00_11705, ATN00_17540.
  trans-2-Methyl-5-isopropylhexa-2,5-dienoyl-CoA => 3-Hydroxy-2,6-dimethyl-5-methylene-heptanoyl-CoA. trans-2-Methyl-5-isopropylhexa-2,5-dienoyl-CoA + H2O <=> 3-Hydroxy-2,6-dimethyl-5-methylene-heptanoyl-CoA (R06412, EC 4.2.1.17). Catalysed by enoyl-CoA hydratase: ATN00_11735, ATN00_15540; 3-hydroxyacyl-CoA dehydrogenase / enoyl-CoA hydratase / 3-hydroxybutyryl-CoA epimerase: ATN00_11705, ATN00_17540.
  (-)-3-exo-Hydroxycamphor => (-)-Bornane-2,5-dione. (-)-3-exo-Hydroxycamphor + NAD+ <=> (-)-Bornane-2,5-dione + NADH + H+ (R13093, EC 1.1.1.327). Catalysed by 5-exo-hydroxycamphor dehydrogenase: ATN00_18855.
  (-)-Bornane-2,5-dione => (-)-5-Oxo-1,2-campholide. (-)-Bornane-2,5-dione + Reduced FMN + Oxygen <=> (-)-5-Oxo-1,2-campholide + FMN + H2O (R12149, EC 1.14.14.155). Catalysed by 3,6-diketocamphane 1,6-monooxygenase: ATN00_18810.

This pathway is Pinene, camphor and geraniol degradation - Sphingobium wenxiniae.
KEGG pathway sbd00907
Class: Metabolism > Metabolism of terpenoids and polyketides
